chlorogenic acid biosynthesis I

Organism: Zea mays P39
Source: MaizeGDB_E2P2_P39 E2P2 pathway table (computationally predicted pathway/genome database)

Reaction steps:
1. L-quinate + (E)-4-coumaroyl-CoA => trans-5-O-(4-coumaroyl)-D-quinate + coenzyme A (EC 2.3.1.133; RXN-2601)
   enzyme: shikimate O-hydroxycinnamoyltransferase, encoded by Zm00040ab041110, Zm00040ab083510, Zm00040ab105140, Zm00040ab131980, Zm00040ab131990, Zm00040ab132890, Zm00040ab132940, Zm00040ab132950, Zm00040ab132980, Zm00040ab133010, Zm00040ab133030, Zm00040ab190870, Zm00040ab198890, Zm00040ab263610, Zm00040ab285730, Zm00040ab466830
2. shikimate + (E)-4-coumaroyl-CoA => 4-coumaroylshikimate + coenzyme A (EC 2.3.1.133; 2.3.1.133-RXN)
   enzyme: shikimate O-hydroxycinnamoyltransferase, encoded by Zm00040ab041110, Zm00040ab083510, Zm00040ab105140, Zm00040ab131980, Zm00040ab131990, Zm00040ab132890, Zm00040ab132940, Zm00040ab132950, Zm00040ab132980, Zm00040ab133010, Zm00040ab133030, Zm00040ab190870, Zm00040ab198890, Zm00040ab263610, Zm00040ab285730, Zm00040ab466830
3. 4-coumaroylshikimate + NADPH + dioxygen + H+ => 5-O-caffeoylshikimate + NADP+ + H2O (EC 1.14.13.36; RXN-2581)
   no enzyme is linked to this step in the database
4. 5-O-caffeoylshikimate + coenzyme A => (E)-caffeoyl-CoA + shikimate (EC 2.3.1; RXN-2621)
   no enzyme is linked to this step in the database
5. H+ + trans-5-O-(4-coumaroyl)-D-quinate + dioxygen + NADPH => chlorogenate + H2O + NADP+ (EC 1.14.13.36; 1.14.13.36-RXN)
   no enzyme is linked to this step in the database
   follows step 1
6. chlorogenate + coenzyme A <=> (E)-caffeoyl-CoA + L-quinate (EC 2.3.1; RXN-2622)
   no enzyme is linked to this step in the database
7. S-adenosyl-L-methionine + (E)-caffeoyl-CoA => H+ + feruloyl-CoA + S-adenosyl-L-homocysteine (EC 2.1.1.104; CAFFEOYL-COA-O-METHYLTRANSFERASE-RXN)
   enzyme: caffeoyl-CoA O-methyltransferase, encoded by Zm00040ab213020, Zm00040ab213030, Zm00040ab288990, Zm00040ab399670, Zm00040ab443020
   follows step 4

Genes (21): Zm00040ab041110, Zm00040ab083510, Zm00040ab105140, Zm00040ab131980, Zm00040ab131990, Zm00040ab132890, Zm00040ab132940, Zm00040ab132950, Zm00040ab132980, Zm00040ab133010, Zm00040ab133030, Zm00040ab190870, Zm00040ab198890, Zm00040ab263610, Zm00040ab285730, Zm00040ab466830, Zm00040ab213020, Zm00040ab213030, Zm00040ab288990, Zm00040ab399670, Zm00040ab443020

Identifier: PWY-6039
Pathway class: Cinnamate Biosynthesis
Linked pathways: (E)-4-coumaroyl-CoA -> phenylpropanoid biosynthesis, initial reactions
Evidence in the reference record: computational

Summary (from the reference record of this pathway):
Chlorogenic acids (CGAs) are a group of soluble phenolic compounds that are produced by a variety of plants, including Coffea canephora (robusta coffee). CGAs include esters formed between certain hydroxycinnamic acids and quinate or its derivative shikimate. The most common CGA compound is 5-caffeoylquinate (5-CQA) [PMID 17333503]. Other main groups of CGAs identified in green coffee beans include other CQA isomers, as well as dicaffeoylquinic and feruloylquinic acid isomers [PMID 12861362]. CGAs fulfil various physiological roles in plants. For example, they are known to be involved in the protection of plants from abiotic stresses such as UV damage and in increased resistance to bacterial infections [PMID 15107863]. Biosynthesis of 5-CQA can be catalyzed by the cytochrome P450 enzyme, CYP98A36. However, that enzyme can only hydroxylate the chlorogenic acid precursor 4-coumaroyl quinate. Another enzyme, CYP98A35, is able to metabolize both 4-coumaroyl quinate and 4-coumaroylshikimate with the same efficiency. CGA biosynthesis and accumulation occurred mainly in the shoot tip and in the phloem of the vascular bundles. The biosynthetic activity of chlorogenic acids was clearly reduced in ripening and ripe seeds, especially in Coffea canephora [PMID 18069248]. An alternate pathway for CGA biosynthesis is described in chlorogenic acid biosynthesis II.
